A KEGG organism pathway
Organism: Sporosarcina thermotolerans (Prokaryotes > Bacteria > Bacilli > Sporosarcina)
Projected from a reference pathway through KEGG orthologs, so not all of it need apply to this organism.
Only part of this genome's gene assignments is listed here.

[Genes]
  secA (QNH10_17805): preprotein translocase subunit SecA [K03070; EC 7.4.2.8]
  secA2 (QNH10_18235): accessory Sec system translocase SecA2 [K03070; EC 7.4.2.8]
  secE (QNH10_04215): preprotein translocase subunit SecE [K03073]
  secG (QNH10_08060): preprotein translocase subunit SecG [K03075]
  ffh (QNH10_11675): signal recognition particle protein [K03106; EC 3.6.5.4]
  ftsY (QNH10_11665): fused signal recognition particle receptor [K03110]
  tatC (QNH10_05720): sec-independent protein translocase protein TatC [K03118]
  yajC (QNH10_15690): preprotein translocase subunit YajC [K03210]
  yidC (QNH10_02765): YidC/Oxa1 family membrane protein insertase [K03217]
  yidC (QNH10_05390): YidC/Oxa1 family membrane protein insertase [K03217]
  secDF (QNH10_15670): SecD/SecF fusion protein [K12257]

The pathway described above: Bacterial secretion system - Sporosarcina thermotolerans
KEGG pathway stho03070
Class: Environmental Information Processing > Membrane transport
